Phosphatidylethanolamine biosynthesis in Aspergillus transmontanensis

Class: Phospholipid metabolism. Proteins placed by automatic annotation (unreviewed entries).

Sub-pathway: phosphatidylethanolamine from CDP-diacylglycerol
Step 2 of 2: phosphatidylserine decarboxylase (EC 4.1.1.65). Genes: PSD1 (BDV41DRAFT_27487, A0A5N6VLA6), PSD2 (BDV41DRAFT_560797, A0A5N6WDN1)
  a 1,2-diacyl-sn-glycero-3-phospho-L-serine + H(+) = a 1,2-diacyl-sn-glycero-3-phosphoethanolamine + CO2 [RHEA:20828]

Not placed at a step:
Other members. Genes: BDV41DRAFT_569069 (A0A5N6VGX6), BDV41DRAFT_523593 (A0A5N6WCJ5)
